MapMan bin: RNA processing > organelle machinery > pre-RNA splicing > mitochondrial RNA splicing > type-II splicing factor (nMAT3/4)
Species: Solanum lycopersicum
Database: MapMan bin assignment (MapMan store resource 539)
Identifier: 16.6.1.2.3
Parent bin: RNA processing > organelle machinery > pre-RNA splicing > mitochondrial RNA splicing

Genes assigned to this bin (2):
- Solyc03g033520
- LOC101244110 (nuclear intron maturase 4, mitochondrial)
